Organism: Yersinia pestis CO92
Source: YPES214092Cyc 21.5 (computationally predicted pathway/genome database)

Steps:
1. taxiphyllin + H2O => 4-hydroxybenzaldehyde + hydrogen cyanide + β-D-glucose (EC 3.2.1.21)
   enzyme: glycosyl hydrolase, encoded by YPO0616
   enzyme: beta-glucosidase, encoded by bglB (YPO2803)

Genes (2): YPO_RS04070, YPO_RS14990

This is the pathway taxiphyllin bioactivation

Identifier: PWY-7089
Pathway class: Cyanogenic Glucosides Degradation
Evidence: computational
